Translation factors in Tunicatimonas pelagia NBRC 107804

Genome GCF_030506325.1 (Bacteroidota); 13 of 21 orthologous groups present.

- SUI1, Translation initiation factor 1 (eIF-1/SUI1) (COG0023): P0M28_RS11490 (WP_302210045.1, 114 aa)
- TufA, Translation elongation factor EF-Tu, a GTPase (COG0050): P0M28_RS24705 (WP_302205964.1, 395 aa)
- Pth, Peptidyl-tRNA hydrolase (COG0193; EC 3.1.1.29): P0M28_RS17715 (WP_302203929.1, 186 aa)
- PrfA, Protein chain release factor RF1 (COG0216): P0M28_RS21530 (WP_302205026.1, 354 aa)
- Efp, Translation elongation factor P (EF-P)/translation initiation factor 5A (eIF-5A) (COG0231): P0M28_RS15180 (WP_302210820.1, 187 aa)
- Tsf, Translation elongation factor EF-Ts (COG0264): P0M28_RS21915 (WP_302205117.1, 276 aa)
- InfC, Translation initiation factor IF-3 (COG0290): P0M28_RS06800 (WP_302210861.1, 183 aa)
- InfA, Translation initiation factor IF-1 (COG0361): P0M28_RS24885 (WP_302206019.1, 72 aa)
- FusA, Translation elongation factor EF-G, a GTPase (COG0480): P0M28_RS14535 (WP_302210649.1, 707 aa), P0M28_RS24770 (WP_302205983.1, 705 aa)
- InfB, Translation initiation factor IF-2, a GTPase (COG0532): P0M28_RS08900 (WP_302209474.1, 986 aa)
- PrfB, Protein chain release factor PrfB (COG1186): P0M28_RS03220 (WP_302208030.1, 358 aa)
- eRF1, Peptide chain release factor 1 (eRF1) (COG1503): P0M28_RS15710 (WP_302203381.1, 386 aa)
- PrfC, Peptide chain release factor RF-3 (COG4108): P0M28_RS08650 (WP_302209409.1, 531 aa)
Not found in this genome: SUI2 (COG1093), GCD2 (COG1184), GCD7 (COG1601), TIF6 (COG1976), EFB1 (COG2092), SelB (COG3276), TEF1 (COG5256), GCD11 (COG5257)
